Pyridoxine 5'-phosphate biosynthesis in Acinetobacter stercoris

Class: Cofactor biosynthesis. Proteins placed by automatic annotation (unreviewed entries).

Sub-pathway: pyridoxine 5'-phosphate from D-erythrose 4-phosphate
Step 2 of 5: 4-phosphoerythronate dehydrogenase (EC 1.1.1.290). Genes: pdxB (KPC_3038, A0A2U3N2E4)
  4-phospho-D-erythronate + NAD(+) = (R)-3-hydroxy-2-oxo-4-phosphooxybutanoate + NADH + H(+) [RHEA:18829]
Step 3 of 5: phosphoserine transaminase (EC 2.6.1.52). Genes: serC (KPC_1683, A0A2U3MYP7)
  O-phospho-L-serine + 2-oxoglutarate = 3-phosphooxypyruvate + L-glutamate [RHEA:14329]
  4-(phosphooxy)-L-threonine + 2-oxoglutarate = (R)-3-hydroxy-2-oxo-4-phosphooxybutanoate + L-glutamate [RHEA:16573]
Step 4 of 5: 4-hydroxythreonine-4-phosphate dehydrogenase (EC 1.1.1.262). Genes: pdxA1 (KPC_0817, A0A2U3MWF8)
  4-(phosphooxy)-L-threonine + NAD(+) = 3-amino-2-oxopropyl phosphate + CO2 + NADH [RHEA:32275]
Step 5 of 5: pyridoxine 5'-phosphate synthase (EC 2.6.99.2). Genes: pdxJ (KPC_0231, A0A2U3MUM7)
  3-amino-2-oxopropyl phosphate + 1-deoxy-D-xylulose 5-phosphate = pyridoxine 5'-phosphate + phosphate + 2 H2O + H(+) [RHEA:15265]
